Regulon: Zpz_sc01918.1.g00050.1.am.mk targets (part 5 of 17)
Species: Zoysia pacifica
Database: PlantRegMap

Genes with the motif in their promoter, continued:
Zpz_sc00624.1.g00120.1.sm.mk Zpz_sc02761.1.g00030.1.sm.mkhc Zpz_sc00816.1.g00290.1.sm.mk Zpz_sc02717.1.g00010.1.am.mk Zpz_sc00588.1.g00050.1.am.mk Zpz_sc00460.1.g00220.1.sm.mk Zpz_sc01201.1.g00100.1.sm.mk Zpz_sc02091.1.g00070.1.am.mk Zpz_sc04105.1.g00020.1.sm.mkhc Zpz_sc00160.1.g00050.1.am.mk Zpz_sc00341.1.g00080.1.am.mk Zpz_sc04610.1.g00040.1.am.mk Zpz_sc01511.1.g00090.1.sm.mk Zpz_sc01161.1.g00100.1.sm.mk Zpz_sc00926.1.g00010.1.am.mk Zpz_sc02362.1.g00140.1.sm.mk Zpz_sc00865.1.g00250.1.sm.mkhc Zpz_sc00760.1.g00240.1.sm.mkhc Zpz_sc01369.1.g00050.1.sm.mkhc Zpz_sc00626.1.g00010.1.sm.mkhc Zpz_sc03516.1.g00020.1.am.mk Zpz_sc01241.1.g00070.1.am.mk Zpz_sc01861.1.g00060.1.sm.mkhc Zpz_sc02095.1.g00170.1.sm.mk Zpz_sc00368.1.g00340.1.sm.mkhc
Zpz_sc00429.1.g00300.1.am.mk Zpz_sc00607.1.g00190.1.am.mk Zpz_sc01322.1.g00190.1.am.mkhc Zpz_sc01900.1.g00150.1.sm.mk Zpz_sc04388.1.g00030.1.sm.mk Zpz_sc00809.1.g00080.1.sm.mkhc Zpz_sc00309.1.g00350.1.sm.mkhc Zpz_sc08226.1.g00010.1.am.mk Zpz_sc02764.1.g00070.1.sm.mk Zpz_sc00088.1.g00660.1.sm.mkhc Zpz_sc01270.1.g00020.1.sm.mk Zpz_sc02866.1.g00050.1.sm.mkhc Zpz_sc01713.1.g00090.1.am.mk Zpz_sc00687.1.g00310.1.sm.mk Zpz_sc00127.1.g00100.1.sm.mkhc Zpz_sc00442.1.g00020.1.sm.mk Zpz_sc03441.1.g00060.1.sm.mk Zpz_sc01645.1.g00030.1.am.mkhc Zpz_sc00048.1.g00050.1.am.mk Zpz_sc01431.1.g00170.1.am.mk Zpz_sc01217.1.g00030.1.sm.mk Zpz_sc01393.1.g00020.1.am.mk Zpz_sc02694.1.g00040.1.am.mk Zpz_sc00136.1.g00120.1.es.mkhc Zpz_sc00188.1.g00280.1.sm.mk
Zpz_sc00957.1.g00300.1.am.mk Zpz_sc02242.1.g00010.1.sm.mk Zpz_sc00472.1.g00040.1.sm.mk Zpz_sc00579.1.g00380.1.am.mk Zpz_sc03471.1.g00030.1.am.mk Zpz_sc00903.1.g00110.1.am.mk Zpz_sc02465.1.g00020.1.sm.mkhc Zpz_sc03640.1.g00070.1.sm.mk Zpz_sc04190.1.g00020.1.am.mk Zpz_sc01492.1.g00090.1.am.mk Zpz_sc03882.1.g00010.1.sm.mk Zpz_sc01187.1.g00020.1.sm.mk Zpz_sc00905.1.g00070.1.sm.mk Zpz_sc03745.1.g00010.1.am.mkhc Zpz_sc03981.1.g00060.1.sm.mk Zpz_sc03337.1.g00060.1.sm.mkhc Zpz_sc00013.1.g00440.1.sm.mkhc Zpz_sc00292.1.g00210.1.sm.mkhc Zpz_sc01957.1.g00090.1.am.mk Zpz_sc03180.1.g00010.1.sm.mk Zpz_sc02116.1.g00080.1.sm.mkhc Zpz_sc00053.1.g00610.1.sm.mkhc Zpz_sc01401.1.g00090.1.am.mkhc Zpz_sc00120.1.g00550.1.am.mkhc Zpz_sc06562.1.g00020.1.am.mk
Zpz_sc00964.1.g00220.1.am.mkhc Zpz_sc01412.1.g00160.1.am.mk Zpz_sc01633.1.g00090.1.sm.mk Zpz_sc04486.1.g00020.1.sm.mkhc Zpz_sc01397.1.g00010.1.am.mk Zpz_sc01312.1.g00050.1.am.mk Zpz_sc00381.1.g00050.1.sm.mk Zpz_sc03893.1.g00010.1.am.mk Zpz_sc01101.1.g00150.1.sm.mk Zpz_sc02026.1.g00070.1.am.mkhc Zpz_sc01175.1.g00110.1.am.mk Zpz_sc02156.1.g00070.1.am.mk Zpz_sc00374.1.g00310.1.sm.mkhc Zpz_sc03970.1.g00050.1.sm.mkhc Zpz_sc02153.1.g00030.1.am.mk Zpz_sc01132.1.g00240.1.am.mk Zpz_sc03721.1.g00050.1.am.mk Zpz_sc02256.1.g00030.1.sm.mkhc Zpz_sc00375.1.g00210.1.sm.mkhc Zpz_sc01278.1.g00170.1.sm.mk Zpz_sc00090.1.g00690.1.am.mk Zpz_sc01440.1.g00030.1.sm.mk Zpz_sc01139.1.g00070.1.am.mk Zpz_sc00086.1.g00330.1.am.mk Zpz_sc04122.1.g00010.1.am.mk
Zpz_sc00003.1.g01510.1.sm.mkhc Zpz_sc00916.1.g00040.1.sm.mk Zpz_sc01502.1.g00130.1.am.mk Zpz_sc03477.1.g00030.1.am.mkhc Zpz_sc00357.1.g00060.1.am.mk Zpz_sc02118.1.g00020.1.am.mkhc Zpz_sc00559.1.g00060.1.sm.mk Zpz_sc00227.1.g00440.1.am.mk Zpz_sc00033.1.g00060.1.am.mk Zpz_sc00529.1.g00390.1.sm.mkhc Zpz_sc01663.1.g00120.1.am.mkhc Zpz_sc00231.1.g00190.1.sm.mkhc Zpz_sc01140.1.g00050.1.am.mk Zpz_sc00772.1.g00010.1.am.mk Zpz_sc01455.1.g00120.1.sm.mk Zpz_sc00020.1.g00930.1.am.mk Zpz_sc00727.1.g00070.1.sm.mk Zpz_sc00001.1.g01550.1.am.mk Zpz_sc00280.1.g00100.1.am.mk Zpz_sc03629.1.g00020.1.sm.mk Zpz_sc01410.1.g00020.1.am.mk Zpz_sc00896.1.g00130.1.sm.mk Zpz_sc02677.1.g00030.1.am.mkhc Zpz_sc00242.1.g00330.1.sm.mkhc Zpz_sc01414.1.g00060.1.sm.mk
Zpz_sc02819.1.g00010.1.sm.mk Zpz_sc03191.1.g00050.1.sm.mkhc Zpz_sc00798.1.g00200.1.sm.mkhc Zpz_sc00897.1.g00160.1.am.mk Zpz_sc00148.1.g00560.1.sm.mk Zpz_sc01947.1.g00060.1.sm.mkhc Zpz_sc00334.1.g00320.1.sm.mkhc Zpz_sc01668.1.g00150.1.sm.mkhc Zpz_sc01850.1.g00030.1.sm.mk Zpz_sc00001.1.g02860.1.sm.mkhc Zpz_sc00521.1.g00210.1.es.mkhc Zpz_sc00650.1.g00170.1.sm.mkhc Zpz_sc00895.1.g00070.1.sm.mkhc Zpz_sc02611.1.g00010.1.am.mk Zpz_sc00055.1.g00260.1.sm.mkhc Zpz_sc00065.1.g00110.1.sm.mk Zpz_sc00297.1.g00060.1.sm.mk Zpz_sc00933.1.g00200.1.am.mk Zpz_sc00042.1.g00150.1.am.mk Zpz_sc01422.1.g00160.1.sm.mkhc Zpz_sc02168.1.g00010.1.am.mk Zpz_sc01402.1.g00030.1.am.mk Zpz_sc00570.1.g00080.1.am.mk Zpz_sc02949.1.g00020.1.am.mk Zpz_sc00514.1.g00020.1.am.mk
Zpz_sc00964.1.g00260.1.sm.mk Zpz_sc00033.1.g00770.1.sm.mkhc Zpz_sc00073.1.g00180.1.am.mk Zpz_sc01056.1.g00100.1.am.mk Zpz_sc00517.1.g00140.1.sm.mk Zpz_sc00406.1.g00280.1.am.mk Zpz_sc02452.1.g00020.1.sm.mkhc Zpz_sc01759.1.g00030.1.sm.mkhc Zpz_sc00002.1.g01680.1.am.mk Zpz_sc00291.1.g00280.1.sm.mk Zpz_sc00003.1.g00650.1.am.mk Zpz_sc00379.1.g00240.1.sm.mk Zpz_sc00432.1.g00100.1.sm.mk Zpz_sc00802.1.g00230.1.sm.mkhc Zpz_sc00798.1.g00110.1.sm.mk Zpz_sc00001.1.g00210.1.sm.mkhc Zpz_sc00017.1.g01520.1.sm.mkhc Zpz_sc01736.1.g00040.1.sm.mkhc Zpz_sc00546.1.g00310.1.sm.mk Zpz_sc00003.1.g02120.1.am.mk Zpz_sc04982.1.g00020.1.sm.mk Zpz_sc01527.1.g00110.1.sm.mkhc Zpz_sc02222.1.g00040.1.am.mk Zpz_sc00496.1.g00260.1.sm.mkhc Zpz_sc00477.1.g00040.1.sm.mk
Zpz_sc00043.1.g00240.1.am.mk Zpz_sc00945.1.g00040.1.sm.mkhc Zpz_sc03097.1.g00020.1.sm.mkhc Zpz_sc06206.1.g00020.1.am.mk Zpz_sc01680.1.g00070.1.am.mk Zpz_sc00137.1.g00310.1.sm.mk Zpz_sc00781.1.g00020.1.sm.mk Zpz_sc00232.1.g00100.1.am.mk Zpz_sc02101.1.g00030.1.am.mk Zpz_sc00497.1.g00260.1.am.mk Zpz_sc03411.1.g00030.1.am.mk Zpz_sc03018.1.g00040.1.am.mk Zpz_sc00017.1.g01150.1.am.mk Zpz_sc04975.1.g00050.1.am.mk Zpz_sc00587.1.g00220.1.am.mk Zpz_sc00083.1.g00200.1.sm.mkhc Zpz_sc02835.1.g00020.1.sm.mkhc Zpz_sc00779.1.g00080.1.sm.mk Zpz_sc00597.1.g00050.1.am.mk Zpz_sc00866.1.g00080.1.sm.mk Zpz_sc00683.1.g00100.1.am.mk Zpz_sc00398.1.g00140.1.am.mk Zpz_sc04373.1.g00010.1.sm.mkhc Zpz_sc01343.1.g00090.1.am.mk Zpz_sc04021.1.g00030.1.am.mk
Zpz_sc06964.1.g00010.1.am.mk Zpz_sc01641.1.g00040.1.am.mk Zpz_sc00111.1.g00150.1.am.mk Zpz_sc00821.1.g00110.1.sm.mkhc Zpz_sc00368.1.g00380.1.sm.mkhc Zpz_sc01330.1.g00070.1.am.mk Zpz_sc01173.1.g00100.1.am.mk Zpz_sc00055.1.g00740.1.sm.mkhc Zpz_sc00159.1.g00130.1.am.mkhc Zpz_sc00281.1.g00290.1.am.mk Zpz_sc01146.1.g00270.1.sm.mk Zpz_sc00767.1.g00010.1.sm.mkhc Zpz_sc02391.1.g00110.1.sm.mk Zpz_sc00142.1.g00710.1.sm.mk Zpz_sc06463.1.g00020.1.sm.mk Zpz_sc01365.1.g00010.1.am.mk Zpz_sc03837.1.g00070.1.sm.mk Zpz_sc00368.1.g00030.1.sm.mk Zpz_sc00063.1.g00410.1.am.mk Zpz_sc01386.1.g00050.1.am.mk Zpz_sc00896.1.g00180.1.am.mk Zpz_sc01095.1.g00150.1.sm.mkhc Zpz_sc00007.1.g00840.1.sm.mk Zpz_sc00001.1.g00720.1.am.mkhc Zpz_sc00140.1.g00460.1.sm.mk
Zpz_sc00033.1.g00330.1.am.mk Zpz_sc03585.1.g00050.1.sm.mk Zpz_sc02748.1.g00010.1.am.mk Zpz_sc00174.1.g00360.1.sm.mkhc Zpz_sc00608.1.g00190.1.am.mk Zpz_sc00137.1.g00050.1.sm.mk Zpz_sc00159.1.g00110.1.sm.mk Zpz_sc04051.1.g00060.1.sm.mk Zpz_sc00730.1.g00270.1.am.mk Zpz_sc00559.1.g00180.1.sm.mkhc Zpz_sc01993.1.g00050.1.sm.mkhc Zpz_sc00851.1.g00010.1.sm.mk Zpz_sc00931.1.g00010.1.am.mk Zpz_sc00385.1.g00300.1.am.mk Zpz_sc03028.1.g00020.1.sm.mkhc Zpz_sc00830.1.g00080.1.sm.mkhc Zpz_sc00036.1.g00190.1.sm.mkhc Zpz_sc05044.1.g00010.1.es.mkhc Zpz_sc01168.1.g00150.1.sm.mk Zpz_sc00026.1.g00630.1.sm.mk Zpz_sc00313.1.g00160.1.sm.mkhc Zpz_sc04431.1.g00020.1.am.mk Zpz_sc00475.1.g00140.1.am.mk Zpz_sc00057.1.g00120.1.sm.mk Zpz_sc02528.1.g00100.1.sm.mkhc
Zpz_sc00300.1.g00220.1.am.mk Zpz_sc03357.1.g00010.1.am.mk Zpz_sc00450.1.g00130.1.am.mk Zpz_sc00321.1.g00050.1.sm.mk Zpz_sc03582.1.g00100.1.am.mk Zpz_sc04574.1.g00020.1.am.mk Zpz_sc01011.1.g00100.1.sm.mk Zpz_sc02291.1.g00020.1.sm.mkhc Zpz_sc02699.1.g00030.1.sm.mkhc Zpz_sc00167.1.g00210.1.am.mk Zpz_sc01784.1.g00090.1.sm.mkhc Zpz_sc01476.1.g00020.1.sm.mk Zpz_sc00130.1.g00050.1.am.mk Zpz_sc00030.1.g00100.1.am.mk Zpz_sc00395.1.g00120.1.sm.mkhc Zpz_sc00966.1.g00130.1.am.mkhc Zpz_sc00077.1.g00570.1.am.mk Zpz_sc03408.1.g00010.1.sm.mk Zpz_sc00509.1.g00140.1.am.mk Zpz_sc03972.1.g00050.1.sm.mk Zpz_sc03066.1.g00080.1.sm.mk Zpz_sc00816.1.g00180.1.am.mk Zpz_sc00560.1.g00080.1.sm.mkhc Zpz_sc00024.1.g00220.1.am.mk Zpz_sc00647.1.g00080.1.am.mkhc
Zpz_sc00017.1.g00030.1.sm.mk Zpz_sc00794.1.g00040.1.am.mk Zpz_sc03883.1.g00020.1.am.mk Zpz_sc01667.1.g00070.1.sm.mkhc Zpz_sc00313.1.g00400.1.am.mk Zpz_sc00595.1.g00290.1.sm.mk Zpz_sc02694.1.g00010.1.sm.mk Zpz_sc00584.1.g00130.1.sm.mkhc Zpz_sc02719.1.g00010.1.am.mk Zpz_sc00714.1.g00250.1.sm.mkhc Zpz_sc00150.1.g00230.1.am.mk Zpz_sc02102.1.g00100.1.sm.mkhc Zpz_sc01080.1.g00060.1.sm.mkhc Zpz_sc01770.1.g00140.1.sm.mk Zpz_sc00007.1.g00620.1.sm.mk Zpz_sc01893.1.g00130.1.sm.mkhc Zpz_sc00435.1.g00130.1.am.mk Zpz_sc02323.1.g00080.1.am.mk Zpz_sc00050.1.g00410.1.sm.mkhc Zpz_sc00382.1.g00210.1.sm.mk Zpz_sc00160.1.g00280.1.am.mk Zpz_sc00258.1.g00500.1.sm.mkhc Zpz_sc02489.1.g00060.1.sm.mkhc Zpz_sc00503.1.g00110.1.am.mk Zpz_sc02240.1.g00090.1.am.mkhc
Zpz_sc02452.1.g00010.1.am.mk Zpz_sc00632.1.g00170.1.am.mk Zpz_sc00721.1.g00100.1.am.mk Zpz_sc01500.1.g00060.1.am.mkhc Zpz_sc02291.1.g00050.1.sm.mk Zpz_sc02224.1.g00060.1.sm.mkhc Zpz_sc01707.1.g00130.1.am.mk Zpz_sc01702.1.g00060.1.am.mk Zpz_sc00121.1.g00680.1.sm.mkhc Zpz_sc00897.1.g00190.1.am.mk Zpz_sc01565.1.g00070.1.am.mk Zpz_sc00497.1.g00100.1.am.mk Zpz_sc00282.1.g00170.1.sm.mk Zpz_sc03294.1.g00030.1.am.mk Zpz_sc02676.1.g00060.1.am.mkhc Zpz_sc00561.1.g00020.1.am.mk Zpz_sc01866.1.g00130.1.sm.mkhc Zpz_sc00262.1.g00020.1.sm.mk Zpz_sc00258.1.g00270.1.am.mk Zpz_sc00777.1.g00090.1.am.mk Zpz_sc00699.1.g00200.1.sm.mkhc Zpz_sc00655.1.g00080.1.sm.mk Zpz_sc00091.1.g00190.1.sm.mkhc Zpz_sc01216.1.g00100.1.am.mk Zpz_sc02842.1.g00120.1.sm.mk
Zpz_sc03266.1.g00050.1.sm.mk Zpz_sc00502.1.g00090.1.am.mk Zpz_sc00208.1.g00430.1.am.mk Zpz_sc00487.1.g00070.1.am.mk Zpz_sc00097.1.g00180.1.sm.mkhc Zpz_sc00315.1.g00450.1.sm.mkhc Zpz_sc00753.1.g00010.1.sm.mk Zpz_sc00354.1.g00160.1.am.mk Zpz_sc00148.1.g00110.1.sm.mk Zpz_sc00046.1.g00730.1.am.mk Zpz_sc01700.1.g00070.1.sm.mk Zpz_sc02204.1.g00050.1.sm.mkhc Zpz_sc06917.1.g00020.1.am.mk Zpz_sc00050.1.g00760.1.am.mk Zpz_sc04737.1.g00010.1.sm.mk Zpz_sc00001.1.g02300.1.am.mk Zpz_sc00084.1.g00370.1.es.mkhc Zpz_sc02210.1.g00070.1.sm.mkhc Zpz_sc00012.1.g00560.1.sm.mkhc Zpz_sc01458.1.g00180.1.am.mk Zpz_sc02013.1.g00160.1.am.mkhc Zpz_sc01637.1.g00070.1.sm.mkhc Zpz_sc00257.1.g00010.1.sm.mkhc Zpz_sc01006.1.g00090.1.sm.mkhc Zpz_sc02856.1.g00020.1.sm.mk
Zpz_sc02741.1.g00020.1.sm.mk Zpz_sc00923.1.g00200.1.am.mk Zpz_sc02547.1.g00040.1.sm.mk Zpz_sc01112.1.g00130.1.am.mk Zpz_sc00408.1.g00090.1.am.mk Zpz_sc00034.1.g00730.1.sm.mkhc Zpz_sc03585.1.g00080.1.es.mkhc Zpz_sc03776.1.g00010.1.am.mk Zpz_sc00090.1.g00660.1.am.mk Zpz_sc03314.1.g00050.1.sm.mk Zpz_sc04703.1.g00020.1.am.mkhc Zpz_sc00596.1.g00100.1.sm.mk Zpz_sc01713.1.g00150.1.sm.mkhc Zpz_sc00234.1.g00570.1.sm.mkhc Zpz_sc08865.1.g00010.1.sm.mk Zpz_sc00192.1.g00300.1.sm.mkhc Zpz_sc00144.1.g00250.1.sm.mkhc Zpz_sc00020.1.g00720.1.sm.mkhc Zpz_sc01186.1.g00140.1.sm.mk Zpz_sc01373.1.g00250.1.sm.mkhc Zpz_sc01208.1.g00070.1.sm.mk Zpz_sc00448.1.g00010.1.sm.mk Zpz_sc01176.1.g00050.1.sm.mkhc Zpz_sc00897.1.g00130.1.sm.mk Zpz_sc01248.1.g00020.1.sm.mk
Zpz_sc00793.1.g00080.1.sm.mkhc Zpz_sc00450.1.g00050.1.sm.mk Zpz_sc00165.1.g00140.1.am.mk Zpz_sc00077.1.g00160.1.sm.mkhc Zpz_sc00831.1.g00110.1.am.mk Zpz_sc00018.1.g00200.1.sm.mk Zpz_sc04289.1.g00010.1.am.mk Zpz_sc00530.1.g00230.1.sm.mkhc Zpz_sc03246.1.g00060.1.am.mk Zpz_sc03640.1.g00040.1.sm.mk Zpz_sc00088.1.g00070.1.am.mk Zpz_sc00946.1.g00220.1.am.mk Zpz_sc01216.1.g00190.1.sm.mk Zpz_sc00339.1.g00190.1.sm.mk Zpz_sc01250.1.g00180.1.sm.mkhc Zpz_sc02556.1.g00050.1.sm.mkhc Zpz_sc00800.1.g00010.1.am.mkhc Zpz_sc01528.1.g00040.1.sm.mkhc Zpz_sc00062.1.g00710.1.sm.mkhc Zpz_sc00667.1.g00070.1.am.mk Zpz_sc01669.1.g00020.1.am.mk Zpz_sc02356.1.g00080.1.sm.mk Zpz_sc02003.1.g00010.1.am.mk Zpz_sc02866.1.g00010.1.am.mk Zpz_sc00788.1.g00050.1.sm.mk
Zpz_sc01095.1.g00110.1.sm.mk Zpz_sc00847.1.g00050.1.sm.mkhc Zpz_sc02258.1.g00120.1.sm.mkhc Zpz_sc02465.1.g00010.1.am.mk Zpz_sc01235.1.g00070.1.sm.mkhc Zpz_sc02108.1.g00060.1.am.mk Zpz_sc00428.1.g00050.1.sm.mkhc Zpz_sc01211.1.g00150.1.sm.mk Zpz_sc01397.1.g00170.1.am.mk Zpz_sc01937.1.g00130.1.sm.mkhc Zpz_sc01331.1.g00260.1.am.mk Zpz_sc01413.1.g00110.1.am.mk Zpz_sc00449.1.g00140.1.sm.mk Zpz_sc04191.1.g00050.1.am.mk Zpz_sc05075.1.g00010.1.am.mk Zpz_sc04319.1.g00020.1.sm.mkhc Zpz_sc00422.1.g00100.1.sm.mk Zpz_sc00036.1.g00660.1.sm.mk Zpz_sc02281.1.g00020.1.sm.mk Zpz_sc02894.1.g00050.1.am.mkhc Zpz_sc01180.1.g00110.1.am.mk Zpz_sc00088.1.g00500.1.sm.mkhc Zpz_sc01333.1.g00030.1.es.mkhc Zpz_sc03130.1.g00020.1.am.mk Zpz_sc01459.1.g00010.1.sm.mkhc
Zpz_sc00692.1.g00080.1.sm.mkhc Zpz_sc00018.1.g00800.1.am.mk Zpz_sc00153.1.g00170.1.sm.mk Zpz_sc04519.1.g00060.1.sm.mk Zpz_sc00823.1.g00090.1.am.mk Zpz_sc02258.1.g00090.1.am.mk Zpz_sc01983.1.g00010.1.am.mk Zpz_sc01723.1.g00090.1.am.mk Zpz_sc00168.1.g00430.1.sm.mk Zpz_sc02452.1.g00100.1.am.mk Zpz_sc02780.1.g00030.1.am.mk Zpz_sc01149.1.g00040.1.sm.mk Zpz_sc02830.1.g00010.1.am.mkhc Zpz_sc00713.1.g00120.1.sm.mkhc Zpz_sc00195.1.g00210.1.am.mk Zpz_sc02102.1.g00140.1.am.mk Zpz_sc01439.1.g00050.1.sm.mkhc Zpz_sc00461.1.g00080.1.am.mk Zpz_sc05755.1.g00020.1.sm.mk Zpz_sc00092.1.g00440.1.am.mk Zpz_sc00644.1.g00340.1.am.mkhc Zpz_sc00576.1.g00260.1.am.mk Zpz_sc00091.1.g00390.1.sm.mk Zpz_sc01737.1.g00090.1.sm.mkhc Zpz_sc00167.1.g00160.1.sm.mk
Zpz_sc02068.1.g00070.1.sm.mkhc Zpz_sc00192.1.g00210.1.sm.mk Zpz_sc01411.1.g00090.1.sm.mk Zpz_sc01176.1.g00030.1.am.mk Zpz_sc01081.1.g00140.1.am.mkhc Zpz_sc00209.1.g00230.1.am.mkhc Zpz_sc00522.1.g00050.1.sm.mkhc Zpz_sc02033.1.g00030.1.sm.mk Zpz_sc00281.1.g00300.1.am.mk Zpz_sc01154.1.g00030.1.am.mkhc Zpz_sc00014.1.g00650.1.am.mk Zpz_sc01700.1.g00080.1.am.mk Zpz_sc00151.1.g00050.1.am.mk Zpz_sc03126.1.g00050.1.am.mk Zpz_sc00239.1.g00230.1.sm.mkhc Zpz_sc00237.1.g00510.1.sm.mkhc Zpz_sc00444.1.g00090.1.am.mk Zpz_sc03033.1.g00030.1.sm.mkhc Zpz_sc01528.1.g00090.1.am.mk Zpz_sc00950.1.g00210.1.sm.mk Zpz_sc03719.1.g00010.1.sm.mk Zpz_sc00472.1.g00180.1.sm.mkhc Zpz_sc00298.1.g00010.1.sm.mk Zpz_sc01297.1.g00020.1.am.mkhc Zpz_sc00169.1.g00450.1.am.mk
Zpz_sc00005.1.g00620.1.sm.mkhc Zpz_sc05022.1.g00020.1.sm.mk Zpz_sc00515.1.g00090.1.am.mk Zpz_sc00065.1.g00030.1.sm.mkhc Zpz_sc00055.1.g00610.1.sm.mkhc Zpz_sc01198.1.g00180.1.sm.mk Zpz_sc02824.1.g00070.1.sm.mkhc Zpz_sc00954.1.g00240.1.sm.mk Zpz_sc03246.1.g00050.1.am.mk Zpz_sc00206.1.g00260.1.am.mk Zpz_sc00045.1.g00450.1.am.mkhc Zpz_sc01796.1.g00020.1.sm.mkhc Zpz_sc04305.1.g00020.1.sm.mk Zpz_sc00868.1.g00120.1.am.mkhc Zpz_sc01699.1.g00190.1.am.mk Zpz_sc00957.1.g00130.1.sm.mkhc Zpz_sc00077.1.g00860.1.am.mk Zpz_sc01549.1.g00010.1.sm.mk Zpz_sc00530.1.g00310.1.sm.mkhc Zpz_sc04633.1.g00020.1.sm.mk Zpz_sc02179.1.g00040.1.sm.mkhc Zpz_sc02922.1.g00040.1.sm.mk Zpz_sc04144.1.g00030.1.sm.mk Zpz_sc00062.1.g00190.1.sm.mk Zpz_sc03717.1.g00040.1.am.mkhc
Zpz_sc00264.1.g00080.1.am.mk Zpz_sc01182.1.g00130.1.am.mkhc Zpz_sc04701.1.g00020.1.am.mk Zpz_sc00734.1.g00120.1.sm.mkhc Zpz_sc00313.1.g00030.1.am.mk Zpz_sc00008.1.g00930.1.am.mk Zpz_sc00388.1.g00170.1.sm.mk Zpz_sc00034.1.g00480.1.am.mkhc Zpz_sc00139.1.g00010.1.sm.mk Zpz_sc00007.1.g01740.1.am.mk Zpz_sc04844.1.g00020.1.am.mk Zpz_sc01289.1.g00180.1.sm.mk Zpz_sc00921.1.g00050.1.am.mk Zpz_sc01379.1.g00080.1.sm.mkhc Zpz_sc03563.1.g00060.1.am.mk Zpz_sc04873.1.g00040.1.sm.mk Zpz_sc01914.1.g00070.1.am.mkhc Zpz_sc01824.1.g00160.1.am.mk Zpz_sc01821.1.g00030.1.sm.mkhc Zpz_sc00119.1.g00530.1.am.mk Zpz_sc00145.1.g00120.1.am.mk Zpz_sc00108.1.g00590.1.am.mk Zpz_sc02547.1.g00080.1.sm.mkhc Zpz_sc00029.1.g00590.1.sm.mkhc Zpz_sc01381.1.g00220.1.sm.mk
Zpz_sc00225.1.g00170.1.sm.mk Zpz_sc02996.1.g00030.1.am.mk Zpz_sc01417.1.g00050.1.am.mkhc Zpz_sc03278.1.g00060.1.sm.mk Zpz_sc00363.1.g00390.1.sm.mk Zpz_sc01476.1.g00120.1.sm.mkhc Zpz_sc00529.1.g00010.1.sm.mk Zpz_sc00223.1.g00490.1.sm.mk Zpz_sc00431.1.g00020.1.am.mk Zpz_sc00090.1.g00630.1.am.mk Zpz_sc00385.1.g00110.1.sm.mkhc Zpz_sc00721.1.g00170.1.am.mk Zpz_sc00548.1.g00080.1.am.mk Zpz_sc00161.1.g00180.1.sm.mkhc Zpz_sc00306.1.g00270.1.sm.mk Zpz_sc01416.1.g00030.1.am.mk Zpz_sc00195.1.g00220.1.sm.mkhc Zpz_sc00234.1.g00140.1.sm.mkhc Zpz_sc00914.1.g00060.1.am.mkhc Zpz_sc01957.1.g00050.1.sm.mk Zpz_sc00042.1.g00290.1.sm.mk Zpz_sc01090.1.g00090.1.am.mkhc Zpz_sc00385.1.g00310.1.sm.mkhc Zpz_sc01008.1.g00250.1.sm.mk Zpz_sc00322.1.g00280.1.am.mkhc
Zpz_sc02680.1.g00020.1.am.mk Zpz_sc01913.1.g00040.1.sm.mkhc Zpz_sc02241.1.g00050.1.sm.mkhc Zpz_sc05006.1.g00020.1.am.mk Zpz_sc00020.1.g00040.1.sm.mkhc Zpz_sc02122.1.g00070.1.sm.mk Zpz_sc01233.1.g00050.1.sm.mk Zpz_sc02159.1.g00040.1.sm.mkhc Zpz_sc01248.1.g00260.1.am.mk Zpz_sc00083.1.g00420.1.sm.mkhc Zpz_sc02041.1.g00070.1.am.mk Zpz_sc02364.1.g00050.1.am.mk Zpz_sc00645.1.g00020.1.am.mk Zpz_sc01124.1.g00080.1.sm.mkhc Zpz_sc03592.1.g00060.1.sm.mkhc Zpz_sc01579.1.g00200.1.am.mk Zpz_sc00155.1.g00550.1.sm.mk Zpz_sc00017.1.g01210.1.am.mk Zpz_sc00760.1.g00040.1.sm.mk Zpz_sc02220.1.g00050.1.am.mkhc Zpz_sc00916.1.g00130.1.sm.mkhc Zpz_sc00086.1.g00750.1.am.mk Zpz_sc01010.1.g00080.1.am.mk Zpz_sc00149.1.g00100.1.sm.mk Zpz_sc02167.1.g00070.1.am.mk
Zpz_sc00142.1.g00550.1.sm.mkhc Zpz_sc00906.1.g00010.1.am.mk Zpz_sc01423.1.g00060.1.am.mkhc Zpz_sc01625.1.g00040.1.am.mk Zpz_sc01714.1.g00040.1.sm.mk Zpz_sc05528.1.g00030.1.sm.mkhc Zpz_sc03741.1.g00010.1.sm.mk Zpz_sc00351.1.g00080.1.am.mk Zpz_sc04145.1.g00030.1.am.mk Zpz_sc00002.1.g00720.1.am.mkhc Zpz_sc00766.1.g00090.1.am.mk Zpz_sc00097.1.g00650.1.sm.mkhc Zpz_sc02694.1.g00100.1.am.mk Zpz_sc00309.1.g00130.1.am.mk Zpz_sc08891.1.g00010.1.am.mk Zpz_sc02153.1.g00140.1.sm.mkhc Zpz_sc00003.1.g00530.1.am.mk Zpz_sc01003.1.g00210.1.sm.mk Zpz_sc00003.1.g00770.1.am.mk Zpz_sc00644.1.g00050.1.am.mk Zpz_sc06257.1.g00010.1.am.mk Zpz_sc00339.1.g00100.1.sm.mk Zpz_sc01203.1.g00100.1.sm.mkhc Zpz_sc00822.1.g00040.1.sm.mkhc Zpz_sc03881.1.g00020.1.am.mkhc
Zpz_sc01409.1.g00100.1.es.mkhc Zpz_sc04103.1.g00020.1.am.mk Zpz_sc00029.1.g00710.1.am.mk Zpz_sc00400.1.g00080.1.sm.mkhc Zpz_sc05945.1.g00010.1.am.mk Zpz_sc01919.1.g00070.1.sm.mkhc Zpz_sc03396.1.g00060.1.sm.mk Zpz_sc02677.1.g00050.1.am.mk Zpz_sc04088.1.g00030.1.am.mk Zpz_sc00174.1.g00480.1.sm.mkhc Zpz_sc01101.1.g00170.1.sm.mk Zpz_sc00990.1.g00200.1.sm.mk Zpz_sc00218.1.g00210.1.am.mk Zpz_sc00281.1.g00190.1.am.mk Zpz_sc03019.1.g00010.1.am.mk Zpz_sc04119.1.g00010.1.sm.mkhc Zpz_sc00808.1.g00130.1.sm.mk Zpz_sc01882.1.g00100.1.sm.mkhc Zpz_sc00534.1.g00230.1.sm.mk Zpz_sc02385.1.g00020.1.am.mk Zpz_sc01067.1.g00200.1.am.mk Zpz_sc00332.1.g00060.1.am.mk Zpz_sc02745.1.g00040.1.sm.mkhc Zpz_sc00385.1.g00230.1.sm.mk Zpz_sc01405.1.g00070.1.sm.mkhc
Zpz_sc00301.1.g00100.1.am.mk Zpz_sc00001.1.g01230.1.sm.mkhc Zpz_sc02553.1.g00040.1.sm.mkhc Zpz_sc02694.1.g00020.1.sm.mkhc Zpz_sc00274.1.g00220.1.sm.mk Zpz_sc01245.1.g00070.1.am.mk Zpz_sc00124.1.g00220.1.sm.mkhc Zpz_sc02772.1.g00030.1.sm.mkhc Zpz_sc01591.1.g00140.1.sm.mk Zpz_sc02764.1.g00050.1.sm.mkhc Zpz_sc01032.1.g00030.1.am.mkhc Zpz_sc01419.1.g00160.1.sm.mkhc Zpz_sc01013.1.g00140.1.am.mkhc Zpz_sc03007.1.g00040.1.am.mk Zpz_sc03901.1.g00020.1.sm.mk Zpz_sc04368.1.g00040.1.sm.mk Zpz_sc00838.1.g00060.1.sm.mkhc Zpz_sc00418.1.g00120.1.sm.mk Zpz_sc00143.1.g00020.1.sm.mk Zpz_sc00591.1.g00150.1.am.mk Zpz_sc02016.1.g00190.1.sm.mk Zpz_sc00907.1.g00110.1.sm.mkhc Zpz_sc00150.1.g00280.1.am.mkhc Zpz_sc01413.1.g00150.1.sm.mkhc Zpz_sc01334.1.g00030.1.am.mk
Zpz_sc03935.1.g00040.1.sm.mk Zpz_sc01369.1.g00020.1.sm.mk Zpz_sc00064.1.g00180.1.am.mk Zpz_sc02076.1.g00010.1.am.mk Zpz_sc04639.1.g00060.1.am.mkhc Zpz_sc04352.1.g00010.1.sm.mkhc Zpz_sc00037.1.g00200.1.am.mk Zpz_sc01627.1.g00210.1.am.mk Zpz_sc00422.1.g00010.1.am.mk Zpz_sc01331.1.g00100.1.sm.mk Zpz_sc00634.1.g00060.1.am.mk Zpz_sc00208.1.g00170.1.am.mk Zpz_sc00074.1.g00630.1.sm.mkhc Zpz_sc01317.1.g00120.1.sm.mkhc Zpz_sc02459.1.g00030.1.am.mk Zpz_sc01283.1.g00100.1.am.mk Zpz_sc00414.1.g00150.1.sm.mk Zpz_sc02615.1.g00020.1.am.mk Zpz_sc03436.1.g00080.1.sm.mk Zpz_sc10590.1.g00010.1.am.mk Zpz_sc01605.1.g00060.1.sm.mkhc Zpz_sc00002.1.g01380.1.am.mk Zpz_sc00155.1.g00190.1.sm.mk Zpz_sc00951.1.g00050.1.sm.mkhc Zpz_sc00259.1.g00080.1.sm.mk
Zpz_sc00425.1.g00220.1.am.mk Zpz_sc01125.1.g00090.1.am.mk Zpz_sc00049.1.g00050.1.am.mk Zpz_sc00031.1.g00640.1.sm.mkhc Zpz_sc01706.1.g00120.1.sm.mkhc Zpz_sc00301.1.g00340.1.sm.mk Zpz_sc00645.1.g00060.1.am.mk Zpz_sc00124.1.g00120.1.am.mk Zpz_sc01988.1.g00110.1.am.mk Zpz_sc00460.1.g00250.1.am.mk Zpz_sc00714.1.g00210.1.sm.mk Zpz_sc03786.1.g00020.1.am.mk Zpz_sc00063.1.g00300.1.am.mk Zpz_sc00030.1.g00200.1.am.mk Zpz_sc00147.1.g00090.1.am.mk Zpz_sc00805.1.g00020.1.am.mk Zpz_sc04597.1.g00030.1.am.mk Zpz_sc01894.1.g00120.1.am.mk Zpz_sc01081.1.g00070.1.sm.mkhc Zpz_sc00314.1.g00410.1.sm.mk Zpz_sc02590.1.g00040.1.sm.mkhc Zpz_sc00794.1.g00230.1.am.mk Zpz_sc00875.1.g00020.1.am.mk Zpz_sc00210.1.g00040.1.sm.mk Zpz_sc01110.1.g00100.1.am.mkhc
Zpz_sc00361.1.g00180.1.sm.mk Zpz_sc00350.1.g00340.1.am.mk Zpz_sc00366.1.g00260.1.am.mk Zpz_sc00013.1.g01420.1.sm.mk Zpz_sc00193.1.g00100.1.sm.mk Zpz_sc00001.1.g02400.1.sm.mk Zpz_sc00016.1.g01240.1.am.mk Zpz_sc00561.1.g00170.1.am.mk Zpz_sc04388.1.g00020.1.sm.mk Zpz_sc00437.1.g00200.1.sm.mk Zpz_sc06213.1.g00020.1.am.mk Zpz_sc02777.1.g00030.1.am.mk Zpz_sc00433.1.g00100.1.sm.mk Zpz_sc00278.1.g00320.1.sm.mkhc Zpz_sc00978.1.g00030.1.am.mk Zpz_sc00858.1.g00180.1.am.mkhc Zpz_sc00493.1.g00030.1.sm.mk Zpz_sc01278.1.g00030.1.sm.mkhc Zpz_sc00273.1.g00210.1.am.mkhc Zpz_sc00901.1.g00120.1.am.mk Zpz_sc00115.1.g00190.1.am.mk Zpz_sc02595.1.g00060.1.sm.mk Zpz_sc02446.1.g00020.1.am.mk Zpz_sc01105.1.g00200.1.am.mk Zpz_sc07144.1.g00010.1.am.mk
Zpz_sc01160.1.g00100.1.am.mk Zpz_sc02026.1.g00130.1.sm.mkhc Zpz_sc04376.1.g00010.1.sm.mkhc Zpz_sc00111.1.g00350.1.sm.mkhc Zpz_sc00727.1.g00020.1.am.mk Zpz_sc00279.1.g00340.1.am.mk Zpz_sc00052.1.g00390.1.am.mk Zpz_sc03494.1.g00020.1.sm.mk Zpz_sc07380.1.g00010.1.am.mk Zpz_sc00465.1.g00200.1.sm.mk Zpz_sc00274.1.g00090.1.am.mk Zpz_sc04510.1.g00010.1.am.mk Zpz_sc02755.1.g00030.1.sm.mkhc Zpz_sc00022.1.g00860.1.sm.mk Zpz_sc00410.1.g00140.1.sm.mkhc Zpz_sc01257.1.g00130.1.sm.mk Zpz_sc02837.1.g00090.1.sm.mk Zpz_sc00954.1.g00110.1.sm.mkhc Zpz_sc00235.1.g00190.1.sm.mk Zpz_sc00095.1.g00700.1.am.mk Zpz_sc02346.1.g00040.1.sm.mkhc Zpz_sc00171.1.g00530.1.am.mk Zpz_sc03922.1.g00030.1.am.mk Zpz_sc00339.1.g00030.1.sm.mkhc Zpz_sc03973.1.g00010.1.am.mkhc
Zpz_sc00005.1.g00520.1.am.mk Zpz_sc05227.1.g00030.1.sm.mkhc Zpz_sc02102.1.g00080.1.am.mk Zpz_sc02491.1.g00030.1.sm.mk Zpz_sc02484.1.g00020.1.sm.mk Zpz_sc00282.1.g00090.1.am.mkhc Zpz_sc01730.1.g00010.1.am.mk Zpz_sc01623.1.g00070.1.sm.mkhc Zpz_sc00553.1.g00210.1.am.mk Zpz_sc01201.1.g00090.1.am.mk Zpz_sc00019.1.g00220.1.am.mkhc Zpz_sc00712.1.g00100.1.es.mkhc Zpz_sc00172.1.g00260.1.sm.mkhc Zpz_sc01986.1.g00120.1.sm.mkhc Zpz_sc00181.1.g00330.1.sm.mkhc Zpz_sc00107.1.g00220.1.am.mkhc Zpz_sc00058.1.g00740.1.am.mk Zpz_sc03415.1.g00040.1.am.mk Zpz_sc01692.1.g00040.1.am.mkhc Zpz_sc03538.1.g00010.1.sm.mkhc Zpz_sc00017.1.g01430.1.sm.mkhc Zpz_sc02497.1.g00050.1.sm.mk Zpz_sc00689.1.g00080.1.am.mk Zpz_sc00947.1.g00120.1.am.mkhc Zpz_sc00961.1.g00020.1.sm.mkhc
Zpz_sc00588.1.g00360.1.am.mk Zpz_sc01531.1.g00060.1.sm.mkhc Zpz_sc00058.1.g00750.1.sm.mk Zpz_sc04435.1.g00020.1.am.mk Zpz_sc00153.1.g00070.1.sm.mkhc Zpz_sc01219.1.g00080.1.sm.mk Zpz_sc00927.1.g00130.1.am.mk Zpz_sc02124.1.g00140.1.sm.mkhc Zpz_sc00102.1.g00070.1.am.mk Zpz_sc03573.1.g00030.1.sm.mkhc Zpz_sc02964.1.g00020.1.am.mk Zpz_sc00277.1.g00390.1.sm.mkhc Zpz_sc01080.1.g00020.1.sm.mk Zpz_sc00350.1.g00060.1.am.mk Zpz_sc00484.1.g00100.1.sm.mkhc Zpz_sc00589.1.g00130.1.sm.mkhc Zpz_sc02093.1.g00050.1.am.mk Zpz_sc01292.1.g00080.1.am.mk Zpz_sc04275.1.g00010.1.sm.mkhc Zpz_sc00429.1.g00330.1.sm.mkhc Zpz_sc00036.1.g00520.1.am.mk Zpz_sc00941.1.g00030.1.sm.mkhc Zpz_sc02812.1.g00070.1.sm.mkhc Zpz_sc00148.1.g00310.1.sm.mkhc Zpz_sc00149.1.g00610.1.sm.mk
Zpz_sc00055.1.g00770.1.am.mk Zpz_sc01837.1.g00010.1.am.mk Zpz_sc02409.1.g00050.1.sm.mkhc Zpz_sc00235.1.g00440.1.sm.mkhc Zpz_sc01421.1.g00070.1.am.mk Zpz_sc00598.1.g00160.1.am.mk Zpz_sc00292.1.g00380.1.sm.mkhc Zpz_sc00438.1.g00280.1.sm.mk Zpz_sc00712.1.g00150.1.sm.mkhc Zpz_sc02431.1.g00110.1.am.mk Zpz_sc00486.1.g00060.1.sm.mk Zpz_sc00464.1.g00040.1.sm.mkhc Zpz_sc01189.1.g00220.1.am.mk Zpz_sc01525.1.g00160.1.sm.mk Zpz_sc00732.1.g00140.1.sm.mkhc Zpz_sc01065.1.g00130.1.am.mk Zpz_sc00313.1.g00190.1.am.mk Zpz_sc01528.1.g00020.1.sm.mkhc Zpz_sc03060.1.g00090.1.am.mk Zpz_sc02939.1.g00040.1.sm.mk Zpz_sc00490.1.g00010.1.am.mk Zpz_sc05726.1.g00020.1.am.mk Zpz_sc01121.1.g00170.1.am.mk Zpz_sc00733.1.g00020.1.am.mk Zpz_sc01335.1.g00050.1.am.mk
Zpz_sc00001.1.g01010.1.am.mk Zpz_sc00143.1.g00480.1.am.mkhc Zpz_sc00579.1.g00210.1.am.mk Zpz_sc04146.1.g00050.1.am.mk Zpz_sc00744.1.g00140.1.sm.mk Zpz_sc01454.1.g00130.1.am.mk Zpz_sc00783.1.g00090.1.am.mk Zpz_sc02451.1.g00090.1.sm.mkhc Zpz_sc00261.1.g00070.1.am.mk Zpz_sc00126.1.g00150.1.am.mk Zpz_sc00065.1.g00310.1.am.mk Zpz_sc05147.1.g00030.1.am.mkhc Zpz_sc00079.1.g00450.1.sm.mk Zpz_sc02124.1.g00080.1.sm.mk Zpz_sc03540.1.g00050.1.am.mk Zpz_sc04214.1.g00010.1.am.mk Zpz_sc00433.1.g00190.1.sm.mkhc Zpz_sc04244.1.g00040.1.am.mk Zpz_sc00020.1.g00030.1.am.mk Zpz_sc01519.1.g00020.1.am.mk Zpz_sc01684.1.g00070.1.sm.mkhc Zpz_sc01186.1.g00040.1.sm.mk Zpz_sc01928.1.g00090.1.am.mk Zpz_sc01073.1.g00150.1.am.mk Zpz_sc00563.1.g00290.1.am.mk
Zpz_sc01236.1.g00050.1.sm.mk Zpz_sc00347.1.g00160.1.am.mk Zpz_sc02497.1.g00040.1.am.mk Zpz_sc02244.1.g00090.1.sm.mk Zpz_sc02118.1.g00060.1.sm.mkhc Zpz_sc00962.1.g00100.1.am.mk Zpz_sc00433.1.g00170.1.am.mk Zpz_sc01108.1.g00160.1.am.mk Zpz_sc00739.1.g00120.1.sm.mkhc Zpz_sc05892.1.g00010.1.sm.mkhc Zpz_sc00659.1.g00290.1.am.mk Zpz_sc01907.1.g00010.1.sm.mkhc Zpz_sc00849.1.g00040.1.sm.mk Zpz_sc02495.1.g00050.1.sm.mkhc Zpz_sc01339.1.g00180.1.am.mk Zpz_sc04147.1.g00040.1.sm.mk Zpz_sc03750.1.g00040.1.am.mk Zpz_sc00464.1.g00120.1.sm.mk Zpz_sc00945.1.g00150.1.sm.mk Zpz_sc00018.1.g00260.1.sm.mkhc Zpz_sc01773.1.g00110.1.sm.mk Zpz_sc02996.1.g00110.1.sm.mkhc Zpz_sc00322.1.g00070.1.sm.mk Zpz_sc01316.1.g00070.1.am.mk Zpz_sc03991.1.g00010.1.am.mk
